# Gardnerella sp. DNF00109

Carbohydrate-active enzymes of this genome, by CAZy family (locus or protein name [GenBank protein]).
Taxonomy ID: 2749042
Lineage: cellular organisms; Bacteria; Bacillati; Actinomycetota; Actinomycetes; Bifidobacteriales; Bifidobacteriaceae; Gardnerella; unclassified Gardnerella
Glycoside Hydrolases (GH) in 24 proteins; GlycosylTransferases (GT) in 14 proteins; Carbohydrate Esterases (CE) in 1 proteins; Carbohydrate-Binding Modules (CBM) in 8 proteins

GH2 (1): HXT20_06465 [XQU36824.1]
GH13 (4): HXT20_00460 [XQU35749.1]; HXT20_02130 [XQU36866.1]; HXT20_00555 [XQU35767.1]; HXT20_00360 [XQU35733.1]
GH13+CBM25+CBM41+CBM41+CBM48+GH13 (1): HXT20_05395 (PulA) [XQU36897.1]
GH16 (1): HXT20_01490 [XQU35934.1]
GH20 (1): HXT20_03870 [XQU36359.1]
GH25 (1): HXT20_05375 [XQU36632.1]
GH29 (1): HXT20_06470 [XQU36825.1]
GH31 (2): HXT20_01510 [XQU35938.1]; HXT20_00565 [XQU35769.1]
GH33 (2): HXT20_00270 [XQU35716.1]; HXT20_04275 [XQU36887.1]
GH36 (1): HXT20_05465 [XQU36898.1]
GH38 (1): HXT20_03910 [XQU36367.1]
GH77 (2): HXT20_00525 (MalQ) [XQU35761.1]; HXT20_05670 (MalQ) [XQU36686.1]
GH111 (1): HXT20_06475 [XQU36826.1]
GHnc (1): HXT20_01345 [XQU35909.1]
GT2 (6): HXT20_01295 [XQU35900.1]; HXT20_01305 [XQU35902.1]; HXT20_01320 [XQU35905.1]; HXT20_03585 [XQU36306.1]; HXT20_01325 [XQU35906.1]; HXT20_01430 [XQU35923.1]
GT4 (1): HXT20_01955 [XQU36016.1]
GT28 (1): HXT20_01610 [XQU35955.1]
GT35 (1): HXT20_00115 [XQU35689.1]
GT51 (2): HXT20_01240 [XQU35889.1]; HXT20_00620 [XQU35780.1]
GT119 (2): HXT20_01605 [XQU35954.1]; HXT20_00065 [XQU35679.1]
GTnc (1): HXT20_04340 [XQU36445.1]
CE9 (1): HXT20_00260 (NagA) [XQU35714.1]
CBM34+GH13 (1): HXT20_03975 [XQU36380.1]
CBM48+GH13 (3): HXT20_04305 (GlgB) [XQU36438.1]; HXT20_02075 (GlgX) [XQU36038.1]; HXT20_00535 (PulA) [XQU35763.1]
CBM50 (1): HXT20_01550 [XQU35945.1]